Pathway: Ribosome - Neisseria canis
KEGG pathway nci03010
Organism: Neisseria canis (Prokaryotes > Bacteria > Betaproteobacteria > Neisseria)
Derived from the reference map by orthology, which does not show that the pathway is active here.
Class: Genetic Information Processing > Translation

## Genes
* NCTC10296_00460: 16S ribosomal RNA [K01977]
* NCTC10296_00591: 16S ribosomal RNA [K01977]
* NCTC10296_01275: 16S ribosomal RNA [K01977]
* NCTC10296_02153: 16S ribosomal RNA [K01977]
* NCTC10296_00457: 23S ribosomal RNA [K01980]
* NCTC10296_00588: 23S ribosomal RNA [K01980]
* NCTC10296_01278: 23S ribosomal RNA [K01980]
* NCTC10296_02150: 23S ribosomal RNA [K01980]
* NCTC10296_00456: 5S ribosomal RNA [K01985]
* NCTC10296_00587: 5S ribosomal RNA [K01985]
* NCTC10296_01279: 5S ribosomal RNA [K01985]
* NCTC10296_02149: 5S ribosomal RNA [K01985]
* rpsA (NCTC10296_01406): 30S ribosomal protein S1 [K02945]
* rpsB (NCTC10296_00429): 30S ribosomal protein S2 [K02967]
* rpsC (NCTC10296_01068): 30S ribosomal protein S3 [K02982]
* rpsD (NCTC10296_01084): 30S ribosomal protein S4 [K02986]
* rpsE (NCTC10296_01077): 30S ribosomal protein S5 [K02988]
* rpsF (NCTC10296_01627): 30S ribosomal protein S6 [K02990]
* rpsG (NCTC10296_01058): 30S ribosomal protein S7 [K02992]
* rpsH (NCTC10296_01075): 30S ribosomal protein S8 [K02994]
* rpsI (NCTC10296_00289): 30S ribosomal protein S9 [K02996]
* rpsJ (NCTC10296_01061): 30S ribosomal protein S10 [K02946]
* rpsK (NCTC10296_01083): 30S ribosomal protein S11 [K02948]
* rpsL (NCTC10296_01057): 30S ribosomal protein S12 [K02950]
* rpsM (NCTC10296_01082): 30S ribosomal protein S13 [K02952]
* rpsN (NCTC10296_01074): 30S ribosomal protein S14 [K02954]
* rpsP (NCTC10296_00077): 30S ribosomal protein S16 [K02959]
* rpsQ (NCTC10296_01070): 30S ribosomal protein S17 [K02961]
* rpsR (NCTC10296_01628): 30S ribosomal protein S18 [K02963]
* rpsS (NCTC10296_01066): 30S ribosomal protein S19 [K02965]
* rpsT (NCTC10296_02100): 30S ribosomal protein S20 [K02968]
* rpsU (NCTC10296_01479): 30S ribosomal protein S21 [K02970]
* rplA (NCTC10296_00167): 50S ribosomal protein L1 [K02863]
* rplB (NCTC10296_01065): 50S ribosomal protein L2 [K02886]
* rplC (NCTC10296_01062): 50S ribosomal protein L3 [K02906]
* rplD (NCTC10296_01063): 50S ribosomal protein L4 [K02926]
* rplE (NCTC10296_01073): 50S ribosomal protein L5 [K02931]
* rplF (NCTC10296_01076): 50S ribosomal protein L6 [K02933]
* rplI (NCTC10296_01629): 50S ribosomal protein L9 [K02939]
* rplJ (NCTC10296_00166): 50S ribosomal protein L10 [K02864]
* rplK (NCTC10296_00168): 50S ribosomal protein L11 [K02867]
* rplL (NCTC10296_00165): 50S ribosomal protein L7/L12 [K02935]
* rplM (NCTC10296_00288): 50S ribosomal protein L13 [K02871]
* rplN (NCTC10296_01071): 50S ribosomal protein L14 [K02874]
* rplO (NCTC10296_01079): 50S ribosomal protein L15 [K02876]
* rplQ (NCTC10296_01086): 50S ribosomal protein L17 [K02879]
* rplS (NCTC10296_00074): 50S ribosomal protein L19 [K02884]
* rplT (NCTC10296_02040): 50S ribosomal protein L20 [K02887]
* rplU (NCTC10296_00223): 50S ribosomal protein L21 [K02888]
* rplV (NCTC10296_01067): 50S ribosomal protein L22 [K02890]
* rplW (NCTC10296_01064): 50S ribosomal protein L23 [K02892]
* rplX (NCTC10296_01072): 50S ribosomal protein L24 [K02895]
* rplY (NCTC10296_00255): 50S ribosomal protein L25 [K02897]
* rpmA (NCTC10296_00222): 50S ribosomal protein L27 [K02899]
* rpmB (NCTC10296_00426): 50S ribosomal protein L28 [K02902]
* rpmC (NCTC10296_01069): 50S ribosomal protein L29 [K02904]
* rpmD (NCTC10296_01078): 50S ribosomal protein L30 [K02907]
* rpmE (NCTC10296_00530): 50S ribosomal protein L31 [K02909]
* rpmE2 (NCTC10296_01330): 50S ribosomal protein L31 [K02909]
* rpmF (NCTC10296_01256): 50S ribosomal protein L32 [K02911]
* rpmG (NCTC10296_00427): 50S ribosomal protein L33 [K02913]
* rpmH (NCTC10296_02442): 50S ribosomal protein L34 [K02914]
* rpmI (NCTC10296_02041): putative 50S ribosomal protein L35 [K02916]
* rpmJ (NCTC10296_01331): 50S ribosomal protein L36 [K02919]
